Thiamine biosynthesis in Rahnella aceris Y9602

Genome GCF_000187705.1 (Gammaproteobacteria); 9 of 11 orthologous groups present.

- ThiC, 4-amino-2-methyl-5-hydroxymethylpyrimidine (HMP) synthase ThiC (COG0422; EC 4.1.99.17): RAHAQ_RS20500 (WP_013577402.1, 654 aa)
- ThiD, Hydroxymethylpyrimidine/phosphomethylpyrimidine kinase (COG0351; EC 2.7.1.49;EC 2.7.4.7): RAHAQ_RS05355 (WP_013574392.1, 266 aa)
- ThiS, Sulfur carrier protein ThiS (COG2104): RAHAQ_RS20515 (WP_013577405.1, 66 aa)
- ThiE, Thiamine monophosphate synthase (COG0352; EC 2.5.1.3): RAHAQ_RS20505 (WP_013577403.1, 217 aa)
- ThiI, Adenylyl- and sulfurtransferase ThiI (COG0301; EC 2.8.1.4): RAHAQ_RS16725 (WP_013576656.1, 482 aa)
- ThiG, Thiazole synthase ThiGH, ThiG subunit (COG2022; EC 2.8.1.10): RAHAQ_RS20520 (WP_013577406.1, 259 aa)
- ThiH, 2-iminoacetate synthase ThiH (COG1060; EC 4.1.99.19): RAHAQ_RS20525 (WP_013577407.1, 392 aa)
- ThiL, Thiamine monophosphate kinase (COG0611; EC 2.7.4.16): RAHAQ_RS16755 (WP_013576662.1, 328 aa)
- ThiM, Hydroxyethylthiazole kinase (COG2145; EC 2.7.1.50): RAHAQ_RS05350 (WP_013574391.1, 269 aa)
Not found in this genome: ThiN (COG1564), ThiR (COG1992)
